Organism: Oryza sativa Japonica Group
Source: MapMan bin assignment (MapMan store resource 541)

Genes assigned to this bin (2):
- LOC4331687 (subtilisin-like protease SBT3.18)
- LOC4347665 (subtilisin-like protease SBT3.6)

MapMan bin: Protein homeostasis > proteolysis > serine-type peptidase activities > S8-class protease (subtilisin) families > protease (SBT3)
Identifier: 19.4.2.1.3
Parent bin: Protein homeostasis > proteolysis > serine-type peptidase activities > S8-class protease (subtilisin) families
